Prodigiosin biosynthesis - Aromatoleum aromaticum
KEGG pathway eba00333
Organism: Aromatoleum aromaticum (Prokaryotes > Bacteria > Betaproteobacteria > Aromatoleum)
Derived from the reference map by orthology, which does not show that the pathway is active here.
Class: Metabolism > Biosynthesis of other secondary metabolites

[Reactions]
- L-Proline => L-Prolyl-[pcp]. L-Proline + Peptidyl-carrier protein + ATP <=> L-Prolyl-[pcp] + AMP + Diphosphate (R06746, EC 6.2.1.53). Catalysed by L-proline---[L-prolyl-carrier protein] ligase: ebA4326.
- L-Prolyl-[pcp] => Pyrrole-2-carbonyl-[pcp]. L-Prolyl-[pcp] + 2 Electron-transferring flavoprotein <=> Pyrrole-2-carbonyl-[pcp] + 2 Reduced electron-transferring flavoprotein (R06747, EC 1.3.8.14). Catalysed by L-prolyl-PCP dehydrogenase: ebA4327.
- Malonyl-CoA => Dodecanoyl-[acyl-carrier protein]. Malonyl-CoA + Acetyl-CoA <=> Dodecanoyl-[acyl-carrier protein] (R11671). Catalysed by 3-oxoacyl-[acyl-carrier protein] reductase: bzdZ (ebA5300), fabG (ebA5457), fabG1 (ebA7075); enoyl-[acyl-carrier protein] reductase I: fabI (ebA6664); [acyl-carrier-protein] S-malonyltransferase: fabD (ebA5456).
